sjapgem S.japonica carotenoid curated: inosine-5'-phosphate biosynthesis II
Organism: Saccharina japonica
5 reactions and 5 genes.

1. phosphoribosylaminoimidazole carboxylase (AIRCARBOXY-RXN)
   5-amino-1-(5-phospho-D-ribosyl)imidazole-4-carboxylate + 2 H+ <-> 5-amino-1-(5-phospho-β-D-ribosyl)imidazole + CO2  (cytosol)
   Genes: (SJ11301) or (SJ18574)

2. IMP cyclohydrolase (IMPCYCLOHYDROLASE-RXN)
   IMP + H2O <-> 5-formamido-1-(5-phospho-D-ribosyl)-imidazole-4-carboxamide  (cytosol)
   Genes: SJ21660

3. AICAR transformylase (AICARTRANSFORM-RXN)
   5-amino-1-(5-phospho-D-ribosyl)imidazole-4-carboxamide + an N10-formyl-tetrahydrofolate <-> a tetrahydrofolate + 5-formamido-1-(5-phospho-D-ribosyl)-imidazole-4-carboxamide  (cytosol)
   Genes: SJ21660

4. phosphoribosylaminoimidazole-succinocarboxamide synthase (SAICARSYN-RXN)
   ATP + L-aspartate + 5-amino-1-(5-phospho-D-ribosyl)imidazole-4-carboxylate -> ADP + phosphate + H+ + 5'-phosphoribosyl-4-(N-succinocarboxamide)-5-aminoimidazole  (cytosol)
   Genes: SJ13173

5. 5'-phosphoribosyl-4-(N-succinocarboxamide)-5-aminoimidazole lyase (AICARSYN-RXN)
   5'-phosphoribosyl-4-(N-succinocarboxamide)-5-aminoimidazole <-> fumarate + 5-amino-1-(5-phospho-D-ribosyl)imidazole-4-carboxamide  (cytosol)
   Genes: SJ06544

Genes: SJ06544, SJ21660, SJ11301, SJ18574, SJ13173